Glycerophospholipid metabolism in Aeromonas bestiarum
Subsystem of Aeromonas_bestiarum_S11_bc11__testmultiplegenomes_RAST_fbamodel_SEED_model (TheMEMOLab/SalmonMicrobialGenomeAtlas_SMGA), a genome-scale metabolic model of Aeromonas bestiarum. It holds 5 reactions and 4 genes.
The model file names no subsystems; reactions are grouped by the subsystem or pathway that their identifiers have in BiGG, VMH, KEGG or MetaCyc, so a group may be only a fragment of its pathway.

1. sn-Glycero-3-phosphocholine glycerophosphohydrolase (rxn00758_c0), EC 3.1.4.2, 3.1.4.46
   H2O + Glycerophosphocholine → H+ + Glycerol-3-phosphate + Choline  (cytosol_0)
   Genes: Aeromonas_bestiarum_S11_bc11__testmultiplegenomes.RAST.CDS.1493

2. sn-Glycerol-3-phosphate:NADP+ 2-oxidoreductase (rxn00612_c0), EC 1.1.1.94
   NADP + Glycerol-3-phosphate ⇌ NADPH + H+ + Glycerone-phosphate  (cytosol_0)
   Genes: Aeromonas_bestiarum_S11_bc11__testmultiplegenomes.RAST.CDS.149

3. sn-Glycerol-3-phosphate:NAD+ 2-oxidoreductase (rxn00611_c0), EC 1.1.1.8, 1.1.1.94
   NAD + Glycerol-3-phosphate ⇌ NADH + H+ + Glycerone-phosphate  (cytosol_0)
   Genes: Aeromonas_bestiarum_S11_bc11__testmultiplegenomes.RAST.CDS.149

4. sn-Glycerol-3-phosphate:(acceptor) 2-oxidoreductase (rxn00616_c0), EC 1.1.5.3, 1.1.99.5
   FAD + H+ + Glycerol-3-phosphate ⇌ Glycerone-phosphate + FADH2  (cytosol_0)
   Genes: Aeromonas_bestiarum_S11_bc11__testmultiplegenomes.RAST.CDS.2747 or Aeromonas_bestiarum_S11_bc11__testmultiplegenomes.RAST.CDS.3165

5. sn-Glycero-3-phosphoethanolamine glycerophosphohydrolase (rxn01073_c0), EC 3.1.4.2, 3.1.4.46
   H2O + Glycerophosphoethanolamine → H+ + Glycerol-3-phosphate + Aminoethanol  (cytosol_0)
   Genes: Aeromonas_bestiarum_S11_bc11__testmultiplegenomes.RAST.CDS.1493